Dimethylallyl diphosphate biosynthesis in Panacibacter ginsenosidivorans

Class: Isoprenoid biosynthesis. Proteins placed by automatic annotation (unreviewed entries).

Other members. Genes: FRZ67_12090 (A0A5B8VBF4)
